Photosystem II in Rivularia PCC 7116

Genome GCF_000316665.1 (Cyanobacteriota); 25 of 26 orthologous groups present.

- PsbA, Photosystem II reaction center D1, PsbA (COG5716): RIV7116_RS04770 (WP_015117135.1, 360 aa), RIV7116_RS09520 (WP_044290843.1, 360 aa), RIV7116_RS12130 (WP_015118588.1, 352 aa)
- PsbB, Photosystem II reaction center chlorophyll a-binding protein CP47, PsbB (COG5717): RIV7116_RS20670 (WP_015120260.1, 510 aa)
- PsbC, Photosystem II reaction center chlorophyll a-binding protein CP43, PsbC (COG5718): RIV7116_RS12125 (WP_015118587.1, 461 aa)
- PsbE, Photosystem II cytochrome b559 alpha subunit, PsbE (COG5720): RIV7116_RS04635 (WP_015117106.1, 82 aa)
- PsbF, Photosystem II cytochrome b559 beta chain, PsbF (COG5721): RIV7116_RS34705 (WP_015117107.1, 45 aa)
- PsbH, Photosystem II reaction center 10 kDa phosphoprotein, PsbH (COG5722): RIV7116_RS09230 (WP_015118027.1, 67 aa)
- PsbI, Photosystem II reaction center protein I, PsbI, oxygen-evolving center (COG5723): RIV7116_RS34800 (WP_015118022.1, 38 aa)
- PsbJ, Photosystem II reaction center protein J, PsbJ (COG5724): RIV7116_RS04640 (WP_015117108.1, 39 aa)
- PsbK, Photosystem II reaction center protein K, PsbK (COG5725): RIV7116_RS20815 (WP_015120290.1, 45 aa)
- PsbL, Photosystem II reaction center protein L, PsbL (COG5726): RIV7116_RS34710 (WP_083894040.1, 39 aa)
- PsbM, Photosystem II reaction center protein M, PsbM (COG5727): RIV7116_RS35065 (WP_015120288.1, 39 aa)
- PsbN, Photosystem II reaction center protein N, PsbN (COG5728): RIV7116_RS34805 (WP_015118026.1, 43 aa)
- PsbO, Photosystem II reaction center Mn-stabilizing protein, PsbO (COG5729): RIV7116_RS04670 (WP_015117115.1, 279 aa)
- PsbP, Photosystem II reaction center protein P, PsbP (COG5730): RIV7116_RS07440 (WP_015117673.1, 182 aa)
- PsbT, Photosystem II reaction center protein T, PsbT/Ycf8 (COG5731): RIV7116_RS20675 (WP_015120261.1, 35 aa)
- PsbW, Photosystem II reaction center protein W, PsbW/Psb28/Ycf79 (COG5732): RIV7116_RS07285 (WP_015117642.1, 113 aa), RIV7116_RS20935 (WP_015120315.1, 120 aa)
- PsbX, Photosystem II reaction center protein X, PsbX (COG5733): RIV7116_RS34685 (WP_015116828.1, 39 aa)
- PsbY, Photosystem II reaction center protein Y, PsbY (COG5734): RIV7116_RS03335 (WP_015116856.1, 41 aa)
- PsbZ, Photosystem II reaction center protein Z, PsbZ/Ycf9 (COG5735): RIV7116_RS21340 (WP_015120388.1, 62 aa)
- Psb27, Photosystem II reaction center 11 kD protein, Psb27 (COG5736): RIV7116_RS05735 (WP_044291547.1, 132 aa)
- PsbU, Photosystem II 12 kDa extrinsic protein PsbU (COG5737): RIV7116_RS28460 (WP_015121789.1, 146 aa)
- PsbV, Photosystem II cytochrome c550, PsbV (COG5738): RIV7116_RS30960 (WP_015122287.1, 163 aa), RIV7116_RS30965 (WP_015122288.1, 185 aa)
- PsbQ, Photosystem II oxygen-evolving enhancer PsbQ/CyanoQ (COG5739): RIV7116_RS03245 (WP_015116838.1, 154 aa)
- THF1, Photosystem II biogenesis protein Psb29 (thylakoid formation protein THF1) (COG5740): RIV7116_RS12360 (WP_015118635.1, 233 aa)
- Ycf12, Photosystem II subunit Psb30 (=Ycf12) (COG5741): RIV7116_RS32905 (WP_015122679.1, 39 aa)
Not found in this genome: PsbD (COG5719)
